One subsystem of EMBL GEMs Neorickettsia helminthoeca str Oregon, a genome-scale metabolic model of Neorickettsia helminthoeca str Oregon: 82 reactions and 21 genes.
The model file names no subsystems; reactions are grouped by the subsystem or pathway that their identifiers have in BiGG, VMH, KEGG or MetaCyc, so a group may be only a fragment of its pathway.

reaction | equation | compartment | EC | gene rule | PMID
3-oxoacyl-[acyl-carrier-protein] reductase (n-C4:0) | Acetoacetyl-ACP + H+ + NADPH ⇌ (3R)-3-Hydroxyacyl-[acyl-carrier protein] + NADP+ | cytosol | 1.1.1.100 | WP_038559365.1 or WP_038559771.1 | -
3-hydroxyacyl-[acyl-carrier-protein] dehydratase (n-C4:0) | (3R)-3-Hydroxyacyl-[acyl-carrier protein] → But-2-enoyl-[acyl-carrier protein] + H2O | cytosol | 4.2.1.58 | WP_051579623.1 | -
Enoyl-[acyl-carrier-protein] reductase (NADH) (n-C4:0) | But-2-enoyl-[acyl-carrier protein] + H+ + NADH → Butyryl-ACP (n-C4:0ACP) + NAD+ | cytosol | 2.3.1.- | WP_038558697.1 or WP_038559576.1 | -
3-oxoacyl-[acyl-carrier-protein] synthase (n-C6:0) | Butyryl-ACP (n-C4:0ACP) + H+ + Malonyl-[acyl-carrier protein] → 3-Oxohexanoyl-[acyl-carrier protein] + Acyl carrier protein + CO2 | cytosol | 2.3.1.86 | WP_038559377.1 or WP_038559724.1 | -
3-oxoacyl-[acyl-carrier-protein] reductase (n-C6:0) | 3-Oxohexanoyl-[acyl-carrier protein] + H+ + NADPH ⇌ (R)-3-Hydroxyhexanoyl-[acyl-carrier protein] + NADP+ | cytosol | 2.3.1.86 | WP_038559365.1 or WP_038559771.1 | -
3-hydroxyacyl-[acyl-carrier-protein] dehydratase (n-C6:0) | (R)-3-Hydroxyhexanoyl-[acyl-carrier protein] → H2O + Trans-Hex-2-enoyl-[acyl-carrier protein] | cytosol | 4.2.1.59 | WP_051579623.1 | -
Enoyl-[acyl-carrier-protein] reductase (NADH) (n-C6:0) | H+ + NADH + Trans-Hex-2-enoyl-[acyl-carrier protein] → Hexanoyl-ACP (n-C6:0ACP) + NAD+ | cytosol | 2.3.1.- | WP_038558697.1 or WP_038559576.1 | -
3-oxoacyl-[acyl-carrier-protein] synthase (n-C8:0) | H+ + Hexanoyl-ACP (n-C6:0ACP) + Malonyl-[acyl-carrier protein] → 3-Oxooctanoyl-[acyl-carrier protein] + Acyl carrier protein + CO2 | cytosol | 2.3.1.86 | WP_038559377.1 or WP_038559724.1 | -
3-oxoacyl-[acyl-carrier-protein] reductase (n-C8:0) | 3-Oxooctanoyl-[acyl-carrier protein] + H+ + NADPH ⇌ (R)-3-Hydroxyoctanoyl-[acyl-carrier protein] + NADP+ | cytosol | 2.3.1.86 | WP_038559365.1 or WP_038559771.1 | -
3-hydroxyacyl-[acyl-carrier-protein] dehydratase (n-C8:0) | (R)-3-Hydroxyoctanoyl-[acyl-carrier protein] → H2O + Trans-Oct-2-enoyl-[acyl-carrier protein] | cytosol | 4.2.1.59 | WP_051579623.1 | -
Enoyl-[acyl-carrier-protein] reductase (NADH) (n-C8:0) | H+ + NADH + Trans-Oct-2-enoyl-[acyl-carrier protein] → NAD+ + Octanoyl-ACP (n-C8:0ACP) | cytosol | 2.3.1.- | WP_038558697.1 or WP_038559576.1 | -
3-oxoacyl-[acyl-carrier-protein] synthase (n-C10:0) | H+ + Malonyl-[acyl-carrier protein] + Octanoyl-ACP (n-C8:0ACP) → 3-Oxodecanoyl-[acyl-carrier protein] + Acyl carrier protein + CO2 | cytosol | 2.3.1.86 | WP_038559377.1 or WP_038559724.1 | -
3-oxoacyl-[acyl-carrier-protein] reductase (n-C10:0) | 3-Oxodecanoyl-[acyl-carrier protein] + H+ + NADPH ⇌ (R)-3-Hydroxydecanoyl-[acyl-carrier protein] + NADP+ | cytosol | 2.3.1.86 | WP_038559365.1 or WP_038559771.1 | -
3-hydroxyacyl-[acyl-carrier-protein] dehydratase (n-C10:0) | (R)-3-Hydroxydecanoyl-[acyl-carrier protein] → H2O + Trans-Dec-2-enoyl-[acyl-carrier protein] | cytosol | 4.2.1.59 | WP_051579623.1 | -
Enoyl-[acyl-carrier-protein] reductase (NADH) (n-C10:0) | H+ + NADH + Trans-Dec-2-enoyl-[acyl-carrier protein] → Decanoyl-ACP (n-C10:0ACP) + NAD+ | cytosol | 2.3.1.- | WP_038558697.1 or WP_038559576.1 | -
3-oxoacyl-[acyl-carrier-protein] synthase (n-C12:0) | Decanoyl-ACP (n-C10:0ACP) + H+ + Malonyl-[acyl-carrier protein] → 3-Oxododecanoyl-[acyl-carrier protein] + Acyl carrier protein + CO2 | cytosol | 2.3.1.86 | WP_038559377.1 or WP_038559724.1 | -
3-oxoacyl-[acyl-carrier-protein] reductase (n-C12:0) | 3-Oxododecanoyl-[acyl-carrier protein] + H+ + NADPH ⇌ (R)-3-Hydroxydodecanoyl-[acyl-carrier protein] + NADP+ | cytosol | 2.3.1.86 | WP_038559365.1 or WP_038559771.1 | -
3-hydroxyacyl-[acyl-carrier-protein] dehydratase (n-C12:0) | (R)-3-Hydroxydodecanoyl-[acyl-carrier protein] → H2O + Trans-Dodec-2-enoyl-[acyl-carrier protein] | cytosol | 4.2.1.59 | WP_051579623.1 | -
Enoyl-[acyl-carrier-protein] reductase (NADH) (n-C12:0) | H+ + NADH + Trans-Dodec-2-enoyl-[acyl-carrier protein] → Dodecanoyl-ACP (n-C12:0ACP) + NAD+ | cytosol | 2.3.1.- | WP_038558697.1 or WP_038559576.1 | -
3-oxoacyl-[acyl-carrier-protein] synthase (n-C14:0) | Dodecanoyl-ACP (n-C12:0ACP) + H+ + Malonyl-[acyl-carrier protein] → 3-Oxotetradecanoyl-[acyl-carrier protein] + Acyl carrier protein + CO2 | cytosol | 2.3.1.86 | WP_038559377.1 or WP_038559724.1 | -
3-oxoacyl-[acyl-carrier-protein] reductase (n-C14:0) | 3-Oxotetradecanoyl-[acyl-carrier protein] + H+ + NADPH ⇌ (R)-3-Hydroxytetradecanoyl-[acyl-carrier protein] + NADP+ | cytosol | 2.3.1.86 | WP_038559365.1 or WP_038559771.1 | -
3-hydroxyacyl-[acyl-carrier-protein] dehydratase (n-C14:0) | (R)-3-Hydroxytetradecanoyl-[acyl-carrier protein] → H2O + Trans-Tetradec-2-enoyl-[acyl-carrier protein] | cytosol | 4.2.1.59 | WP_051579623.1 | -
Enoyl-[acyl-carrier-protein] reductase (NADH) (n-C14:0) | H+ + NADH + Trans-Tetradec-2-enoyl-[acyl-carrier protein] → Myristoyl-ACP (n-C14:0ACP) + NAD+ | cytosol | 2.3.1.- | WP_038558697.1 or WP_038559576.1 | -
3-oxoacyl-[acyl-carrier-protein] synthase (n-C16:0) | H+ + Malonyl-[acyl-carrier protein] + Myristoyl-ACP (n-C14:0ACP) → 3-Oxohexadecanoyl-[acyl-carrier protein] + Acyl carrier protein + CO2 | cytosol | 2.3.1.86 | WP_038559377.1 or WP_038559724.1 | -
3-oxoacyl-[acyl-carrier-protein] reductase (n-C16:0) | 3-Oxohexadecanoyl-[acyl-carrier protein] + H+ + NADPH ⇌ R-3-hydroxypalmitoyl-[acyl-carrier protein] + NADP+ | cytosol | 2.3.1.86 | WP_038559365.1 or WP_038559771.1 | -
3-hydroxyacyl-[acyl-carrier-protein] dehydratase (n-C16:0) | R-3-hydroxypalmitoyl-[acyl-carrier protein] → H2O + Trans-Hexadec-2-enoyl-[acyl-carrier protein] | cytosol | 4.2.1.59 | WP_051579623.1 | -
Enoyl-[acyl-carrier-protein] reductase (NADH) (n-C16:0) | H+ + NADH + Trans-Hexadec-2-enoyl-[acyl-carrier protein] → NAD+ + Palmitoyl-ACP (n-C16:0ACP) | cytosol | 1.3.1.9 | WP_038558697.1 or WP_038559576.1 | -
3-oxoacyl-[acyl-carrier-protein] synthase (n-C18:0) | H+ + Malonyl-[acyl-carrier protein] + Palmitoyl-ACP (n-C16:0ACP) → 3-Oxooctadecanoyl-[acyl-carrier protein] + Acyl carrier protein + CO2 | cytosol | 2.3.1.41 | WP_038559377.1 or WP_038559724.1 | -
3-oxoacyl-[acyl-carrier-protein] reductase (n-C18:0) | 3-Oxooctadecanoyl-[acyl-carrier protein] + H+ + NADPH ⇌ (R)-3-Hydroxyoctadecanoyl-[acyl-carrier protein] + NADP+ | cytosol | 1.1.1.100 | WP_038559365.1 or WP_038559771.1 | -
3-hydroxyacyl-[acyl-carrier-protein] dehydratase (n-C18:0) | (R)-3-Hydroxyoctadecanoyl-[acyl-carrier protein] → H2O + Trans-octadec-2-enoyl-[acyl-carrier protein] | cytosol | 4.2.1.61 | WP_051579623.1 | -
Enoyl-[acyl-carrier-protein] reductase (NADH) (n-C18:0) | H+ + NADH + Trans-octadec-2-enoyl-[acyl-carrier protein] → NAD+ + Octadecanoyl-ACP (n-C18:0ACP) | cytosol | 1.3.1.9 | WP_038558697.1 or WP_038559576.1 | -
Enoyl-[acyl-carrier-protein] reductase (NADPH) (n-C18:0) | H+ + NADPH + Trans-octadec-2-enoyl-[acyl-carrier protein] → NADP+ + Octadecanoyl-ACP (n-C18:0ACP) | cytosol | 1.3.1.10 | WP_038558697.1 | -
Acyl-[acyl-carrier-protein] synthetase  (n-C16:0) | Acyl carrier protein + ATP + Hexadecanoate (n-C16:0) → AMP + Palmitoyl-ACP (n-C16:0ACP) + Diphosphate | cytosol | 6.2.1.20 | - | -
Acyl-[acyl-carrier-protein] synthetase  (n-C18:1) | Acyl carrier protein + ATP + Octadecenoate (n-C18:1) → AMP + Cis-octadec-11-enoyl-[acyl-carrier protein] (n-C18:1) + Diphosphate | cytosol | - | - | -
Enoyl-[acyl-carrier-protein] reductase (NADPH) (n-C16:0) | H+ + NADPH + Trans-Hexadec-2-enoyl-[acyl-carrier protein] → NADP+ + Palmitoyl-ACP (n-C16:0ACP) | cytosol | 1.3.1.10 | WP_038558697.1 | -
Enoyl-[acyl-carrier-protein] reductase (NADPH) (n-C14:0) | H+ + NADPH + Trans-Tetradec-2-enoyl-[acyl-carrier protein] → Myristoyl-ACP (n-C14:0ACP) + NADP+ | cytosol | 2.3.1.86 | WP_038558697.1 | -
Enoyl-[acyl-carrier-protein] reductase (NADPH) (n-C12:0) | H+ + NADPH + Trans-Dodec-2-enoyl-[acyl-carrier protein] → Dodecanoyl-ACP (n-C12:0ACP) + NADP+ | cytosol | 2.3.1.86 | WP_038558697.1 | -
Enoyl-[acyl-carrier-protein] reductase (NADPH) (n-C10:0) | H+ + NADPH + Trans-Dec-2-enoyl-[acyl-carrier protein] → Decanoyl-ACP (n-C10:0ACP) + NADP+ | cytosol | 2.3.1.86 | WP_038558697.1 | -
Trans-2-decenoyl-ACP isomerase | Trans-Dec-2-enoyl-[acyl-carrier protein] ⇌ Cis-dec-3-enoyl-[acyl-carrier protein] (n-C10:1) | cytosol | - | WP_051579623.1 | -
3-oxoacyl-[acyl-carrier-protein] synthase (n-C12:1) | Cis-dec-3-enoyl-[acyl-carrier protein] (n-C10:1) + H+ + Malonyl-[acyl-carrier protein] → 3-oxo-cis-dodec-5-enoyl-[acyl-carrier protein] + Acyl carrier protein + CO2 | cytosol | 2.3.1.41 | WP_038559377.1 or WP_038559724.1 | -
3-oxoacyl-[acyl-carrier-protein] reductase (n-C12:1) | 3-oxo-cis-dodec-5-enoyl-[acyl-carrier protein] + H+ + NADPH → (R)-3-hydroxy-cis-dodec-5-enoyl-[acyl-carrier protein] + NADP+ | cytosol | 1.1.1.100 | WP_038559365.1 or WP_038559771.1 | -
3-hydroxyacyl-[acyl-carrier-protein] dehydratase (n-C12:1) | (R)-3-hydroxy-cis-dodec-5-enoyl-[acyl-carrier protein] → H2O + Trans-3-cis-5-dodecenoyl-[acyl-carrier protein] | cytosol | 4.2.1.61 | WP_051579623.1 | -
Enoyl-[acyl-carrier-protein] reductase (NADH) (n-C12:1) | H+ + NADH + Trans-3-cis-5-dodecenoyl-[acyl-carrier protein] → Cis-dodec-5-enoyl-[acyl-carrier protein] (n-C12:1) + NAD+ | cytosol | 1.3.1.9 | WP_038558697.1 or WP_038559576.1 | -
3-oxoacyl-[acyl-carrier-protein] synthase (n-C14:1) | Cis-dodec-5-enoyl-[acyl-carrier protein] (n-C12:1) + H+ + Malonyl-[acyl-carrier protein] → 3-oxo-cis-myristol-7-eoyl-[acyl-carrier protein] + Acyl carrier protein + CO2 | cytosol | 2.3.1.41 | WP_038559377.1 or WP_038559724.1 | -
3-oxoacyl-[acyl-carrier-protein] reductase (n-C14:1) | 3-oxo-cis-myristol-7-eoyl-[acyl-carrier protein] + H+ + NADPH → (R)-3-hydroxy-cis-myristol-7-eoyl-[acyl-carrier protein] + NADP+ | cytosol | 1.1.1.100 | WP_038559365.1 or WP_038559771.1 | -
3-hydroxyacyl-[acyl-carrier-protein] dehydratase (n-C14:1) | (R)-3-hydroxy-cis-myristol-7-eoyl-[acyl-carrier protein] → H2O + Trans-3-cis-7-myristoleoyl-[acyl-carrier protein] | cytosol | 4.2.1.61 | WP_051579623.1 | -
Enoyl-[acyl-carrier-protein] reductase (NADH) (n-C14:1) | H+ + NADH + Trans-3-cis-7-myristoleoyl-[acyl-carrier protein] → NAD+ + Cis-tetradec-7-enoyl-[acyl-carrier protein] (n-C14:1) | cytosol | 1.3.1.9 | WP_038558697.1 or WP_038559576.1 | -
3-oxoacyl-[acyl-carrier-protein] synthase (n-C16:1) | H+ + Malonyl-[acyl-carrier protein] + Cis-tetradec-7-enoyl-[acyl-carrier protein] (n-C14:1) → 3-oxo-cis-palm-9-eoyl-[acyl-carrier protein] + Acyl carrier protein + CO2 | cytosol | 2.3.1.41 | WP_038559377.1 or WP_038559724.1 | -
3-oxoacyl-[acyl-carrier-protein] reductase (n-C16:1) | 3-oxo-cis-palm-9-eoyl-[acyl-carrier protein] + H+ + NADPH → (R)-3-hydroxy-cis-palm-9-eoyl-[acyl-carrier protein] + NADP+ | cytosol | 1.1.1.100 | WP_038559365.1 or WP_038559771.1 | -
3-hydroxyacyl-[acyl-carrier-protein] dehydratase (n-C16:1) | (R)-3-hydroxy-cis-palm-9-eoyl-[acyl-carrier protein] → H2O + Trans-3-cis-9-palmitoleoyl-[acyl-carrier protein] | cytosol | 4.2.1.61 | WP_051579623.1 | -
Enoyl-[acyl-carrier-protein] reductase (NADH) (n-C16:1) | H+ + NADH + Trans-3-cis-9-palmitoleoyl-[acyl-carrier protein] → Cis-hexadec-9-enoyl-[acyl-carrier protein] (n-C16:1) + NAD+ | cytosol | 1.3.1.9 | WP_038558697.1 or WP_038559576.1 | -
3-oxoacyl-[acyl-carrier-protein] synthase (n-C18:1) | H+ + Cis-hexadec-9-enoyl-[acyl-carrier protein] (n-C16:1) + Malonyl-[acyl-carrier protein] → 3-oxo-cis-vacc-11-enoyl-[acyl-carrier protein] + Acyl carrier protein + CO2 | cytosol | 2.3.1.179 | WP_038559377.1 or WP_038559724.1 | -
3-oxoacyl-[acyl-carrier-protein] reductase (n-C18:1) | 3-oxo-cis-vacc-11-enoyl-[acyl-carrier protein] + H+ + NADPH → (R)-3-hydroxy-cis-vacc-11-enoyl-[acyl-carrier protein] + NADP+ | cytosol | 1.1.1.100 | WP_038559365.1 or WP_038559771.1 | -
3-hydroxyacyl-[acyl-carrier-protein] dehydratase (n-C18:1) | (R)-3-hydroxy-cis-vacc-11-enoyl-[acyl-carrier protein] → H2O + Trans-3-cis-11-vacceoyl-[acyl-carrier protein] | cytosol | 4.2.1.61 | WP_051579623.1 | -
Enoyl-[acyl-carrier-protein] reductase (NADH) (n-C18:1) | H+ + NADH + Trans-3-cis-11-vacceoyl-[acyl-carrier protein] → NAD+ + Cis-octadec-11-enoyl-[acyl-carrier protein] (n-C18:1) | cytosol | 1.3.1.9 | WP_038558697.1 or WP_038559576.1 | -
Enoyl-[acyl-carrier-protein] reductase (NADPH) (n-C18:1) | H+ + NADPH + Trans-3-cis-11-vacceoyl-[acyl-carrier protein] → NADP+ + Cis-octadec-11-enoyl-[acyl-carrier protein] (n-C18:1) | cytosol | 1.3.1.10 | WP_038558697.1 | -
Enoyl-[acyl-carrier-protein] reductase (NADPH) (n-C16:1) | H+ + NADPH + Trans-3-cis-9-palmitoleoyl-[acyl-carrier protein] → Cis-hexadec-9-enoyl-[acyl-carrier protein] (n-C16:1) + NADP+ | cytosol | 1.3.1.10 | WP_038558697.1 | -
Enoyl-[acyl-carrier-protein] reductase (NADPH) (n-C14:1) | H+ + NADPH + Trans-3-cis-7-myristoleoyl-[acyl-carrier protein] → NADP+ + Cis-tetradec-7-enoyl-[acyl-carrier protein] (n-C14:1) | cytosol | 1.3.1.10 | WP_038558697.1 | -
Enoyl-[acyl-carrier-protein] reductase (NADPH) (n-C12:1) | H+ + NADPH + Trans-3-cis-5-dodecenoyl-[acyl-carrier protein] → Cis-dodec-5-enoyl-[acyl-carrier protein] (n-C12:1) + NADP+ | cytosol | 1.3.1.10 | WP_038558697.1 | -
Enoyl-[acyl-carrier-protein] reductase (NADPH) (n-C8:0) | H+ + NADPH + Trans-Oct-2-enoyl-[acyl-carrier protein] → NADP+ + Octanoyl-ACP (n-C8:0ACP) | cytosol | 2.3.1.86 | WP_038558697.1 | -
Enoyl-[acyl-carrier-protein] reductase (NADPH) (n-C6:0) | H+ + NADPH + Trans-Hex-2-enoyl-[acyl-carrier protein] → Hexanoyl-ACP (n-C6:0ACP) + NADP+ | cytosol | 2.3.1.86 | WP_038558697.1 | -
Enoyl-[acyl-carrier-protein] reductase (NADPH) (n-C4:0) | But-2-enoyl-[acyl-carrier protein] + H+ + NADPH → Butyryl-ACP (n-C4:0ACP) + NADP+ | cytosol | 2.3.1.86 | WP_038558697.1 | -
D-alanine-D-alanine ligase (reversible) | 2 D-Alanine + ATP ⇌ ADP + D-Alanyl-D-alanine + H+ + Phosphate | cytosol | 6.3.2.4 | WP_051579599.1 | -
UDP-N-acetylmuramoyl-L-alanyl-D-glutamyl-meso-2,6-diaminopimeloyl-D-alanyl-D-alanine synthetase | D-Alanyl-D-alanine + ATP + UDP-N-acetylmuramoyl-L-alanyl-D-gamma-glutamyl-meso-2,6-diaminopimelate → ADP + H+ + Phosphate + UDP-N-acetylmuramoyl-L-alanyl-D-glutamyl-meso-2,6-diaminopimeloyl-D-alanyl-D-alanine | cytosol | 6.3.2.10 | WP_038559421.1 | -
Phospho-N-acetylmuramoyl-pentapeptide-transferase (meso-2,6-diaminopimelate) | Undecaprenyl phosphate + UDP-N-acetylmuramoyl-L-alanyl-D-glutamyl-meso-2,6-diaminopimeloyl-D-alanyl-D-alanine → Undecaprenyl-diphospho-N-acetylmuramoyl-L-alanyl-D-glutamyl-meso-2,6-diaminopimeloyl-D-alanyl-D-alanine + UMP | cytosol | 2.7.8.13 | WP_051579627.1 | -
UDP-N-acetylglucosamine-N-acetylmuramyl-(pentapeptide)pyrophosphoryl-undecaprenol N-acetylglucosamine transferase | UDP-N-acetyl-D-glucosamine + Undecaprenyl-diphospho-N-acetylmuramoyl-L-alanyl-D-glutamyl-meso-2,6-diaminopimeloyl-D-alanyl-D-alanine → H+ + Undecaprenyl-diphospho-N-acetylmuramoyl-(N-acetylglucosamine)-L-ala-D-glu-meso-2,6-diaminopimeloyl-D-ala-D-ala + UDP | cytosol | 2.4.1.227 | WP_084473235.1 | -
Glucosamine-1-phosphate N-acetyltransferase | Acetyl-CoA + D-Glucosamine 1-phosphate → N-Acetyl-D-glucosamine 1-phosphate + CoA + H+ | cytosol | 2.3.1.157 | WP_084473238.1 | -
UDP-N-acetylglucosamine diphosphorylase | N-Acetyl-D-glucosamine 1-phosphate + H+ + UTP → Diphosphate + UDP-N-acetyl-D-glucosamine | cytosol | 2.7.7.23 | WP_084473238.1 | -
UDP-N-acetylglucosamine 1-carboxyvinyltransferase | Phosphoenolpyruvate + UDP-N-acetyl-D-glucosamine → Phosphate + UDP-N-acetyl-3-O-(1-carboxyvinyl)-D-glucosamine | cytosol | 2.5.1.7 | WP_084473323.1 | -
UDP-N-acetylenolpyruvoylglucosamine reductase | H+ + NADPH + UDP-N-acetyl-3-O-(1-carboxyvinyl)-D-glucosamine → NADP+ + UDP-N-acetylmuramate | cytosol | 1.3.1.98 | WP_038559659.1 | -
UDP-N-acetylmuramoyl-L-alanine synthetase | L-Alanine + ATP + UDP-N-acetylmuramate → ADP + H+ + Phosphate + UDP-N-acetylmuramoyl-L-alanine | cytosol | 6.3.2.8 | WP_084473299.1 | -
UDP-N-acetylmuramoyl-L-alanyl-D-glutamate synthetase | ATP + D-Glutamate + UDP-N-acetylmuramoyl-L-alanine → ADP + H+ + Phosphate + UDP-N-acetylmuramoyl-L-alanyl-D-glutamate | cytosol | 6.3.2.9 | WP_038558995.1 | -
UDP-N-acetylmuramoyl-L-alanyl-D-glutamyl-meso-2,6-diaminopimelate synthetase | Meso-2,6-Diaminoheptanedioate + ATP + UDP-N-acetylmuramoyl-L-alanyl-D-glutamate → ADP + H+ + Phosphate + UDP-N-acetylmuramoyl-L-alanyl-D-gamma-glutamyl-meso-2,6-diaminopimelate | cytosol | 6.3.2.13 | WP_051579523.1 | -
Glutamine-fructose-6-phosphate transaminase | D-Fructose 6-phosphate + L-Glutamine → D-Glucosamine 6-phosphate + L-Glutamate | cytosol | 2.6.1.16 | WP_038559504.1 | -
Phosphoglucosamine mutase | D-Glucosamine 1-phosphate ⇌ D-Glucosamine 6-phosphate | cytosol | 5.4.2.10 | WP_038559886.1 | -
Murein D,D-carboxypeptidase (murein5px4p) (periplasm) | H2O + Two disacharide linked murein units, pentapeptide crosslinked tetrapeptide (A2pm->D-ala) (middle of chain) → D-Alanine + Two disacharide linked murein units, tetrapeptide corsslinked tetrapeptide (A2pm->D-ala) (middle of chain) | extracellular space | 3.4.16.4 | WP_051579635.1 | -
Murein D,D-carboxypeptidase (murein5px4px4p) (periplasm) | H2O + Three disacharide linked murein units (pentapeptide crosslinked tetrapeptide (A2pm->D-ala) tetrapeptide corsslinked tetrapeptide (A2pm->D-ala)) (middle of chain) → D-Alanine + Three disacharide linked murein units (tetrapeptide crosslinked tetrapeptide (A2pm->D-ala) & tetrapeptide corsslinked tetrapeptide (A2pm->D-ala)) (middle of chain) | extracellular space | 3.4.16.4 | WP_051579635.1 | -
Murein D,D-carboxypeptidase (murein5p5p) (periplasm) | H2O + Two linked disacharide pentapeptide murein units (uncrosslinked, middle of chain) → D-Alanine + Two linked disacharide pentapeptide and tetrapeptide murein units (uncrosslinked, middle of chain) | extracellular space | 3.4.16.4 | WP_051579635.1 | -
Murein D,D-carboxypeptidase (murein5p4p) (periplasm) | H2O + Two linked disacharide pentapeptide and tetrapeptide murein units (uncrosslinked, middle of chain) → D-Alanine + Two linked disacharide tetrapeptide murein units (uncrosslinked, middle of chain) | extracellular space | 3.4.16.4 | WP_051579635.1 | -
Murein D,D-carboxypeptidase (murein5p3p) (periplasm) | H2O + Two linked disacharide pentapeptide and tripeptide murein units (uncrosslinked, middle of chain) → D-Alanine + Two linked disacharide tetrapeptide and tripeptide murein units (uncrosslinked, middle of chain) | extracellular space | 3.4.16.4 | WP_051579635.1 | -
Myo-inositol 1-phosphatase | H2O + 1D-myo-Inositol 1-phosphate → Myo-Inositol + Phosphate | cytosol | 3.1.3.25 | WP_051579655.1 | -
Undecaprenyl-diphosphatase | H2O + Undecaprenyl diphosphate → H+ + Phosphate + Undecaprenyl phosphate | cytosol | - | - | -

Subsystem: Cell Envelope Biosynthesis